Organism: Beta vulgaris subsp. vulgaris
Source: MapMan bin assignment (MapMan store resource 534)

Phosphoglycolate phosphatase (2):
bv4_074740_miaa, bv8_184280_guso

Glycolate oxidase (2):
bv4_094290_jgpp, bv_003990_rwzr

Aminotransferase activities (2):
bv4_073470_iswc, bv6_148110_nuir

Glycine decarboxylase complex (5):
bv3_059720_tshd, bv_012000_yknj, bv2_044720_cgkg, bv5_106360_ipey, bv6_127540_qdph

Serine hydroxymethyltransferase (5):
bv1_005180_ysgz, bv2_033270_kaqs, bv3_065510_eeis, bv6_143730_mggd, bv6_152820_wtfn

Hydroxypyruvate reductase activities (5):
bv9_220970_zhqq, bv9_213980_zwen, bv_011540_wfpe, bv9_220980_zdxu, bv5_101500_mrdf

Glycerate kinase (1):
bv9_220360_xogt

Glycerate:glycolate transporter (1):
bv5_107350_ydma

MapMan bin: Photosynthesis > photorespiration
Identifier: 1.3
Parent bin: Photosynthesis
Child terms with annotated genes: Photosynthesis > photorespiration > phosphoglycolate phosphatase (2); Photosynthesis > photorespiration > glycolate oxidase (2); Photosynthesis > photorespiration > aminotransferase activities (2); Photosynthesis > photorespiration > glycine decarboxylase complex (5); Photosynthesis > photorespiration > serine hydroxymethyltransferase (SHM) (5); Photosynthesis > photorespiration > hydroxypyruvate reductase activities (5); Photosynthesis > photorespiration > glycerate kinase (1); Photosynthesis > photorespiration > glycerate:glycolate transporter (1)
